Organism: Selaginella moellendorffii
Source: MapMan bin assignment (PLAZA 5.0)

Genes assigned to this bin (3):
- SMO361G0121
- SMO361G0114
- SMO358G0429

MapMan bin: Coenzyme metabolism > chlorophyll metabolism > chlorophyll catabolism > chlorophyll dephytylase (CLD)
Identifier: 7.13.2.2
Parent bin: Coenzyme metabolism > chlorophyll metabolism > chlorophyll catabolism
